Dimethylallyl diphosphate biosynthesis in Nitrosospira briensis

Class: Isoprenoid biosynthesis. Proteins placed by automatic annotation (unreviewed entries).

Sub-pathway: dimethylallyl diphosphate from (2E)-4-hydroxy-3-methylbutenyl diphosphate
Step 1 of 1: 4-hydroxy-3-methylbut-2-enyl diphosphate reductase (EC 1.17.7.4). Genes: ispH (SAMN05216386_2592, A0A1I5EBF3)
  dimethylallyl diphosphate + 2 oxidized [2Fe-2S]-[ferredoxin] + H2O = (2E)-4-hydroxy-3-methylbut-2-enyl diphosphate + 2 reduced [2Fe-2S]-[ferredoxin] + 2 H(+) [RHEA:24825]
  isopentenyl diphosphate + 2 oxidized [2Fe-2S]-[ferredoxin] + H2O = (2E)-4-hydroxy-3-methylbut-2-enyl diphosphate + 2 reduced [2Fe-2S]-[ferredoxin] + 2 H(+) [RHEA:24488]
